Organism: Bartonella clarridgeiae 73. Proteins placed by automatic annotation (unreviewed entries).

Sub-pathway: L-threonine from L-aspartate
Step 1 of 5: aspartate kinase (EC 2.7.2.4). Genes: lysC (BARCL_1053, E6YIP6)
  L-aspartate + ATP = 4-phospho-L-aspartate + ADP [RHEA:23776]
Step 2 of 5: aspartate-semialdehyde dehydrogenase (EC 1.2.1.11). Genes: asd (BARCL_0502, E6YH45)
  L-aspartate 4-semialdehyde + phosphate + NADP(+) = 4-phospho-L-aspartate + NADPH + H(+) [RHEA:24284]

Pathway: L-threonine biosynthesis (amino-acid biosynthesis) in Bartonella clarridgeiae 73.
